A KEGG organism pathway
Organism: Bos javanicus (banteng) (Eukaryotes > Animals > Mammals > Artiodactyla)
The steps and any description are KEGG's general ones. This genome's genes are matched to them by orthology.
Only part of this genome's gene assignments is listed here.

[Interactions and regulation (reference wiring, genes placed by orthology)]
PRNP changes state to PRNP.
PRNP binds NCAM2/NCAM1 and LAMC1.
PRNP activates FYN.
PRNP indirectly activates SOD1/133259330 [SOD1].
PRNP indirectly inhibits BAX.
3',5'-Cyclic AMP activates PRKACB/PRKACA.
PRNP binds HSPA5.
Calcium cation activates PPP3CB group (PPP3CB, PPP3CA, PPP3CC, PPP3R2, PPP3R1).
PPP3CB group activates BAD by dephosphorylation.
PRNP inhibits HSPA5.
PRNP indirectly activates RYR1/RYR2/RYR3 and ITPR1/ITPR2.
HSPA5 inhibits EIF2AK3.
EIF2AK3 activates EIF2S1.
EIF2S1 activates ATF4.
ATF4 induces expression of DDIT3.
PRNP inhibits CACNA1B group (CACNA1B, CACNA1C, CACNA1D, CACNA1S).
PRNP inhibits the complex of PSMA6 group (PSMA6, PSMA2, PSMA4, PSMA8, PSMA7, PSMA5, PSMA1, PSMA3, PSMB6, PSMB3, PSMB2, PSMB5, PSMB1, 133253746 [PSMA2]) + PSMC6 group (PSMC6, PSMC3, PSMD2, PSMD3, PSMD12, PSMD11, PSMD6, PSMD14, PSMD8, ADRM1, SEM1, 133227659 [PSMC6]).
APAF1 activates CASP9.
CASP9 activates CASP3.
PRNP changes state to PRNP.
PRNP changes state to PRNP.
PRNP indirectly activates NOTCH1.
PRNP activates CAV1/CAV2/CAV3.
CAV1/CAV2/CAV3 activates FYN.
FYN activates PIK3CD group (PIK3CD, PIK3CA, PIK3CB, PIK3R1, PIK3R3, PIK3R2).
PIK3CD group activates PRKCD.
PRKCD activates the complex of CYBB + 133230095 [CYBA] + NCF2 + RAC2.
The complex of CYBB + 133230095 [CYBA] + NCF2 + RAC2 activates MAPK1/MAPK3.
The complex of CYBB + 133230095 [CYBA] + NCF2 + RAC2 activates Hydrogen peroxide/Superoxide.
MAPK1/MAPK3 activates CREB1 group (CREB1, ATF4, CREB3L1, CREB3L4, CREB3L2, CREB3L3, CREB3, CREB5, ATF6B).
PRNP activates GSK3B and CSNK2B.
CSNK2B inhibits KIF5A group (KIF5A, KIF5B, KIF5C, KLC3, KLC1, KLC4, KLC2) by phosphorylation.
GSK3B inhibits KIF5A group by phosphorylation.

[Genes]
SDHC (133237994): succinate dehydrogenase (ubiquinone) cytochrome b560 subunit [K00236]
133258534: succinate dehydrogenase (ubiquinone) cytochrome b560 subunit [K00236]
CYTB (7901819): ubiquinol-cytochrome c reductase cytochrome b subunit [K00412]
133260128: ubiquinol-cytochrome c reductase cytochrome c1 subunit [K00413]
133244656: ubiquinol-cytochrome c reductase subunit 6 [K00416]
133251253: ubiquinol-cytochrome c reductase subunit 8 [K00418]
133229064: ubiquinol-cytochrome c reductase subunit 9 [K00419]
PIK3CD (133227815): phosphatidylinositol-4,5-bisphosphate 3-kinase catalytic subunit alpha/beta/delta [K00922; EC 2.7.1.153]
PIK3CA (133246704): phosphatidylinositol-4,5-bisphosphate 3-kinase catalytic subunit alpha/beta/delta [K00922; EC 2.7.1.153]
PIK3CB (133249688): phosphatidylinositol-4,5-bisphosphate 3-kinase catalytic subunit alpha/beta/delta [K00922; EC 2.7.1.153]
APAF1 (133247772): apoptotic protease-activating factor [K02084]
ATP8 (7901811): F-type H+-transporting ATPase subunit 8 [K02125]
ATP6 (7901812): F-type H+-transporting ATPase subunit a [K02126]
133231026: F-type H+-transporting ATPase subunit b [K02127]
ATP5PB (133244112): F-type H+-transporting ATPase subunit b [K02127]
ATP5MC1 (133232272): F-type H+-transporting ATPase subunit c [K02128]
ATP5MC2 (133247291): F-type H+-transporting ATPase subunit c [K02128]
133247501: F-type H+-transporting ATPase subunit c [K02128]
ATP5MC3 (133258345): F-type H+-transporting ATPase subunit c [K02128]
ATP5F1A (133237695): F-type H+-transporting ATPase subunit alpha [K02132]
133247622: F-type H+-transporting ATPase subunit alpha [K02132]
ATP5F1B (133247689): F-type H+-transporting ATPase subunit beta [K02133; EC 7.1.2.2]
ATP5F1D (133251196): F-type H+-transporting ATPase subunit delta [K02134]
ATP5F1E (133259471): F-type H+-transporting ATPase subunit epsilon [K02135]
ATP5F1C (133258968): F-type H+-transporting ATPase subunit gamma [K02136]
ATP5PO (133241157): F-type H+-transporting ATPase subunit O [K02137]
ATP5PD (133232893): F-type H+-transporting ATPase subunit d [K02138]
BAD (133241390): Bcl-2-antagonist of cell death [K02158]
BAX (133230911): apoptosis regulator BAX [K02159]
CASP3 (133239873): caspase 3 [K02187; EC 3.4.22.56]
COX1 (7901809): cytochrome c oxidase subunit 1 [K02256; EC 7.1.1.9]
COX3 (7901813): cytochrome c oxidase subunit 3 [K02262]
133234369: cytochrome c oxidase subunit 5a [K02264]
133235492: cytochrome c oxidase subunit 5b [K02265]
133260159: cytochrome c oxidase subunit 6c [K02268]
133243418: cytochrome c oxidase subunit 7A2, mitochondrial [K02270]
133254424: cytochrome c oxidase subunit 7A2, mitochondrial-like [K02270]
133241396: cytochrome c oxidase subunit 8 [K02273]
NOTCH1 (133257729): Notch 1 [K02599]
PIK3R1 (133233505): phosphoinositide-3-kinase regulatory subunit alpha/beta/delta [K02649]
PIK3R3 (133244661): phosphoinositide-3-kinase regulatory subunit alpha/beta/delta [K02649]
PIK3R2 (133250392): phosphoinositide-3-kinase regulatory subunit alpha/beta/delta [K02649]
PSMA1 (133261916): 20S proteasome subunit alpha 6 [K02725; EC 3.4.25.1]
PSMA2 (133246315): 20S proteasome subunit alpha 2 [K02726; EC 3.4.25.1]
133253746: 20S proteasome subunit alpha 2 [K02726; EC 3.4.25.1]
PSMA3 (133254761): 20S proteasome subunit alpha 7 [K02727; EC 3.4.25.1]
PSMA4 (133234322): 20S proteasome subunit alpha 3 [K02728; EC 3.4.25.1]
PSMA5 (133244166): 20S proteasome subunit alpha 5 [K02729; EC 3.4.25.1]
PSMA6 (133233953): 20S proteasome subunit alpha 1 [K02730; EC 3.4.25.1]
PSMA8 (133237551): 20S proteasome subunit alpha 4 [K02731; EC 3.4.25.1]
PSMA7 (133259447): 20S proteasome subunit alpha 4 [K02731; EC 3.4.25.1]
PSMB1 (133254338): 20S proteasome subunit beta 6 [K02732; EC 3.4.25.1]
PSMB2 (133244859): 20S proteasome subunit beta 4 [K02734; EC 3.4.25.1]
PSMB3 (133232322): 20S proteasome subunit beta 3 [K02735; EC 3.4.25.1]
PSMB5 (133255833): 20S proteasome subunit beta 5 [K02737; EC 3.4.25.1]
PSMB6 (133232015): 20S proteasome subunit beta 1 [K02738; EC 3.4.25.1]
PSMD2 (133246110): 26S proteasome regulatory subunit N1 [K03028]
PSMD14 (133259411): 26S proteasome regulatory subunit N11 [K03030]
PSMD8 (133230530): 26S proteasome regulatory subunit N12 [K03031]
PSMD3 (133232370): 26S proteasome regulatory subunit N3 [K03033]
PSMD12 (133232675): 26S proteasome regulatory subunit N5 [K03035]
PSMD11 (133231817): 26S proteasome regulatory subunit N6 [K03036]
PSMD6 (133235255): 26S proteasome regulatory subunit N7 [K03037]
133227659: 26S proteasome regulatory subunit T4 [K03064]
PSMC6 (133255617): 26S proteasome regulatory subunit T4 [K03064]
PSMC3 (133227059): 26S proteasome regulatory subunit T5 [K03065]
GSK3B (133237455): glycogen synthase kinase 3 beta [K03083; EC 2.7.11.26]
CSNK2B (133236900): casein kinase II subunit beta [K03115]
TNF (133236889): tumor necrosis factor superfamily, member 2 [K03156]
EIF2S1 (133254854): translation initiation factor 2 subunit 1 [K03237]
ND1 (7901820): NADH-ubiquinone oxidoreductase chain 1 [K03878; EC 7.1.1.2]
ND3 (7901814): NADH-ubiquinone oxidoreductase chain 3 [K03880; EC 7.1.1.2]
ND4 (7901816): NADH-ubiquinone oxidoreductase chain 4 [K03881; EC 7.1.1.2]
ND4L (7901815): NADH-ubiquinone oxidoreductase chain 4L [K03882; EC 7.1.1.2]
ND6 (7901818): NADH-ubiquinone oxidoreductase chain 6 [K03884; EC 7.1.1.2]
NDUFS1 (133227662): NADH dehydrogenase (ubiquinone) Fe-S protein 1 [K03934; EC 7.1.1.2]
NDUFS5 (133244799): NADH dehydrogenase (ubiquinone) Fe-S protein 5 [K03938]
NDUFS6 (133233789): NADH dehydrogenase (ubiquinone) Fe-S protein 6 [K03939]
NDUFS8 (133241556): NADH dehydrogenase (ubiquinone) Fe-S protein 8 [K03941; EC 7.1.1.2]
NDUFV1 (133241546): NADH dehydrogenase (ubiquinone) flavoprotein 1 [K03942; EC 7.1.1.2]
NDUFV2 (133237645): NADH dehydrogenase (ubiquinone) flavoprotein 2 [K03943; EC 7.1.1.2]
133249858: NADH dehydrogenase (ubiquinone) flavoprotein 2 [K03943; EC 7.1.1.2]
NDUFA2 (133251368): NADH dehydrogenase (ubiquinone) 1 alpha subcomplex subunit 2 [K03946]
133252830: NADH dehydrogenase (ubiquinone) 1 alpha subcomplex subunit 2 [K03946]
133248622: NADH dehydrogenase (ubiquinone) 1 alpha subcomplex subunit 3 [K03947]
NDUFA5 (133246359): NADH dehydrogenase (ubiquinone) 1 alpha subcomplex subunit 5 [K03949]
NDUFA8 (133257499): NADH dehydrogenase (ubiquinone) 1 alpha subcomplex subunit 8 [K03952]
NDUFA9 (133248283): NADH dehydrogenase (ubiquinone) 1 alpha subcomplex subunit 9 [K03953]
133235372: NADH dehydrogenase (ubiquinone) 1 alpha/beta subcomplex 1, acyl-carrier protein [K03955]
NDUFAB1 (133238392): NADH dehydrogenase (ubiquinone) 1 alpha/beta subcomplex 1, acyl-carrier protein [K03955]
NDUFB2 (133246506): NADH dehydrogenase (ubiquinone) 1 beta subcomplex subunit 2 [K03958]
133259419: NADH dehydrogenase (ubiquinone) 1 beta subcomplex subunit 2 [K03958]
133251279: NADH dehydrogenase (ubiquinone) 1 beta subcomplex subunit 3 [K03959]
NDUFB5 (133246699): NADH dehydrogenase (ubiquinone) 1 beta subcomplex subunit 5 [K03961]
NDUFB8 (133239292): NADH dehydrogenase (ubiquinone) 1 beta subcomplex subunit 8 [K03964]
133243428: NADH dehydrogenase (ubiquinone) 1 beta subcomplex subunit 8 [K03964]
NDUFB10 (133238101): NADH dehydrogenase (ubiquinone) 1 beta subcomplex subunit 10 [K03966]
NDUFC2 (133241082): NADH dehydrogenase (ubiquinone) 1 subunit C2 [K03968]
C1QA (133233718): complement C1q subcomponent subunit A [K03986]
C6 (133233639): complement component 6 [K03995]
C7 (133233641): complement component 7 [K03996]
C8A (133244525): complement component 8 subunit alpha [K03997]
C8B (133244524): complement component 8 subunit beta [K03998]
C9 (133233652): complement component 9 [K04000]
PRKACB (133244383): protein kinase A [K04345; EC 2.7.11.11]
PRKACA (133250541): protein kinase A [K04345; EC 2.7.11.11]
PPP3CB (133240473): serine/threonine-protein phosphatase 2B catalytic subunit [K04348; EC 3.1.3.16]
PPP3CA (133249319): serine/threonine-protein phosphatase 2B catalytic subunit [K04348; EC 3.1.3.16]
PPP3CC (133253335): serine/threonine-protein phosphatase 2B catalytic subunit [K04348; EC 3.1.3.16]
MAPK1 (133229177): mitogen-activated protein kinase 1/3 [K04371; EC 2.7.11.24]
MAPK3 (133238450): mitogen-activated protein kinase 1/3 [K04371; EC 2.7.11.24]
ATF4 (133248413): cyclic AMP-dependent transcription factor ATF-4 [K04374]
CASP9 (133227983): caspase 9 [K04399; EC 3.4.22.62]
MAPK8 (133240572): mitogen-activated protein kinase 8/9/10 (c-Jun N-terminal kinase) [K04440; EC 2.7.11.24]
MAPK10 (133249809): mitogen-activated protein kinase 8/9/10 (c-Jun N-terminal kinase) [K04440; EC 2.7.11.24]
MAPK9 (133250268): mitogen-activated protein kinase 8/9/10 (c-Jun N-terminal kinase) [K04440; EC 2.7.11.24]
MAPK14 (133236154): p38 MAP kinase [K04441; EC 2.7.11.24]
MAPK13 (133236156): p38 MAP kinase [K04441; EC 2.7.11.24]
MAPK12 (133248575): p38 MAP kinase [K04441; EC 2.7.11.24]
MAPK11 (133248576): p38 MAP kinase [K04441; EC 2.7.11.24]
DDIT3 (133247656): DNA damage-inducible transcript 3 [K04452]
IL1B (133257086): interleukin 1 beta [K04519]
SOD1 (133247155): superoxide dismutase, Cu-Zn family [K04565; EC 1.15.1.1]
133259330: superoxide dismutase, Cu-Zn family [K04565; EC 1.15.1.1]
CACNA1B (133257852): voltage-dependent calcium channel N type alpha-1B [K04849]
CACNA1C (133248333): voltage-dependent calcium channel L type alpha-1C [K04850]
CACNA1D (133235310): voltage-dependent calcium channel L type alpha-1D [K04851]
CACNA1S (133228225): voltage-dependent calcium channel L type alpha-1S [K04857]
ITPR1 (133235182): inositol 1,4,5-triphosphate receptor type 1 [K04958]
ITPR2 (133247993): inositol 1,4,5-triphosphate receptor type 2 [K04959]
RYR1 (133230543): ryanodine receptor 1 [K04961]
RYR2 (133240343): ryanodine receptor 2 [K04962]
RYR3 (133256003): ryanodine receptor 3 [K04963]
GRIN2A (133238225): glutamate receptor ionotropic, NMDA 2A [K05209]
GRIN2C (133232903): glutamate receptor ionotropic, NMDA 2C [K05211]
GRIN2D (133230872): glutamate receptor ionotropic, NMDA 2D [K05212]
GRIN3B (133251224): glutamate receptor ionotropic, NMDA 3B [K05214]
IL6 (133245937): interleukin 6 [K05405]
PRNP (133259288): prion protein [K05634]
LAMC1 (133228078): laminin, gamma 1 [K05635]
FYN (133254388): tyrosine-protein kinase Fyn [K05703; EC 2.7.10.2]
VDAC1 (133251267): voltage-dependent anion channel protein 1 [K05862]
SLC25A31 (133228630): solute carrier family 25 (mitochondrial adenine nucleotide translocator), member 4/5/6/31 [K05863]
SLC25A4 (133239883): solute carrier family 25 (mitochondrial adenine nucleotide translocator), member 4/5/6/31 [K05863]
SLC25A6 (133242189): solute carrier family 25 (mitochondrial adenine nucleotide translocator), member 4/5/6/31 [K05863]
SLC25A5 (133242390): solute carrier family 25 (mitochondrial adenine nucleotide translocator), member 4/5/6/31 [K05863]
CREB1 (133227791): cyclic AMP-responsive element-binding protein 1 [K05870]
PRKCD (133235316): novel protein kinase C delta type [K06068; EC 2.7.11.13]
PPP3R2 (133253092): serine/threonine-protein phosphatase 2B regulatory subunit [K06268]
PPP3R1 (133257231): serine/threonine-protein phosphatase 2B regulatory subunit [K06268]
CAV1 (133246089): caveolin 1 [K06278]
NCAM2 (133252855): neural cell adhesion molecule [K06491]
NCAM1 (133261744): neural cell adhesion molecule [K06491]
ADRM1 (133259441): 26S proteasome regulatory subunit N13 [K06691]
133236780: tubulin beta [K07375]
TUBB2A (133236784): tubulin beta [K07375]
TUBB (133236932): tubulin beta [K07375]
TUBB6 (133237671): tubulin beta [K07375]
133240301: tubulin beta [K07375]
TUBB4A (133250794): tubulin beta [K07375]
TUBB4B (133257831): tubulin beta [K07375]
TUBB1 (133259468): tubulin beta [K07375]
RAC2 (133247934): Ras-related C3 botulinum toxin substrate 2 [K07860]
133230095: cytochrome b-245, alpha polypeptide [K08009]
NCF2 (133228082): neutrophil cytosolic factor 2 [K08010]
EIF2AK3 (133257109): eukaryotic translation initiation factor 2-alpha kinase 3 [K08860; EC 2.7.11.1]
CREB5 (133246201): cyclic AMP-responsive element-binding protein 5 [K09047]
CREB3L1 (133227026): cyclic AMP-responsive element-binding protein 3 [K09048]
CREB3L4 (133240447): cyclic AMP-responsive element-binding protein 3 [K09048]
CREB3L2 (133246471): cyclic AMP-responsive element-binding protein 3 [K09048]
CREB3L3 (133250867): cyclic AMP-responsive element-binding protein 3 [K09048]
CREB3 (133253303): cyclic AMP-responsive element-binding protein 3 [K09048]
ATF6B (133236476): cyclic AMP-dependent transcription factor ATF-6 beta [K09049]
HSPA5 (133256461): endoplasmic reticulum chaperone BiP [K09490; EC 5.6.1.10]
KIF5A (133247633): kinesin family member 5 (plus-end-directed kinesin ATPase) [K10396; EC 5.6.1.3]
KIF5B (133259120): kinesin family member 5 (plus-end-directed kinesin ATPase) [K10396; EC 5.6.1.3]
KIF5C (133260230): kinesin family member 5 (plus-end-directed kinesin ATPase) [K10396; EC 5.6.1.3]
KLC3 (133230770): kinesin light chain [K10407]
KLC1 (133234648): kinesin light chain [K10407]
KLC4 (133236288): kinesin light chain [K10407]
KLC2 (133241484): kinesin light chain [K10407]
SEM1 (133235189): 26 proteasome complex subunit DSS1 [K10881]
NDUFB11 (133243247): NADH dehydrogenase (ubiquinone) 1 beta subcomplex subunit 11 [K11351]
NDUFA12 (133247241): NADH dehydrogenase (ubiquinone) 1 alpha subcomplex subunit 12 [K11352]
NDUFA13 (133250338): NADH dehydrogenase (ubiquinone) 1 alpha subcomplex subunit 13 [K11353]
CCL5 (133231783): C-C motif chemokine 5 [K12499]
CAV2 (133246092): caveolin 2 [K12958]
CAV3 (133235175): caveolin 3 [K12959]
VDAC2 (133240651): voltage-dependent anion channel protein 2 [K15040]
133247860: voltage-dependent anion channel protein 2 [K15040]
VDAC3 (133240053): voltage-dependent anion channel protein 3 [K15041]
MCU (133240464): calcium uniporter protein, mitochondrial [K20858]
CYBB (133243489): NADPH oxidase 2 [K21421; EC 1.-.-.-]

The pathway described above: Prion disease - Bos javanicus (banteng)
KEGG pathway bjv05020
Class: Human Diseases > Neurodegenerative disease
